A KEGG organism pathway
Organism: Glutamicibacter ectropisis (Prokaryotes > Bacteria > Actinomycetota > Glutamicibacter)
Derived from the reference map by orthology, which does not show that the pathway is active here.
Only part of this genome's gene assignments is listed here.

[Reactions]
- Dolichyl phosphate D-mannose + [Protein]-L-serine => (Man)1 (Ser/Thr)1. Dolichyl phosphate D-mannose + [Protein]-L-serine <=> Dolichyl phosphate + G13027 (R07620, EC 2.4.1.109). Catalysed by dolichyl-phosphate-mannose-protein mannosyltransferase: QMQ05_03760.

This pathway is Mannose type O-glycan biosynthesis - Glutamicibacter ectropisis.
KEGG pathway gey00515
Class: Metabolism > Glycan biosynthesis and metabolism
